Heme O biosynthesis in Cryobacterium glaciale

Class: Porphyrin-containing compound metabolism. Proteins placed by automatic annotation (unreviewed entries).

Sub-pathway: heme O from protoheme
Step 1 of 1: heme o synthase (EC 2.5.1.141). Genes: ctaB (E3O06_02500, A0A4R8V595)
  heme b + (2E,6E)-farnesyl diphosphate + H2O = Fe(II)-heme o + diphosphate [RHEA:28070]
